Thiamine diphosphate biosynthesis in Hesseltinella vesiculosa

Class: Cofactor biosynthesis. Proteins placed by automatic annotation (unreviewed entries).

Sub-pathway: thiamine diphosphate from thiamine
Step 1 of 1: thiamine diphosphokinase (EC 2.7.6.2). Genes: DM01DRAFT_1338292 (A0A1X2GAA6)
  thiamine + ATP = thiamine diphosphate + AMP + H(+) [RHEA:11576]

Sub-pathway: thiamine phosphate from 4-amino-2-methyl-5-diphosphomethylpyrimidine and 4-methyl-5-(2-phosphoethyl)-thiazole
Step 1 of 1: thiamine phosphate synthase (EC 2.5.1.3); hydroxyethylthiazole kinase (EC 2.7.1.50). Genes: DM01DRAFT_1335973 (A0A1X2GI01)
  2-[(2R,5Z)-2-carboxy-4-methylthiazol-5(2H)-ylidene]ethyl phosphate + 4-amino-2-methyl-5-(diphosphooxymethyl)pyrimidine + 2 H(+) = thiamine phosphate + CO2 + diphosphate [RHEA:47844]
  2-(2-carboxy-4-methylthiazol-5-yl)ethyl phosphate + 4-amino-2-methyl-5-(diphosphooxymethyl)pyrimidine + 2 H(+) = thiamine phosphate + CO2 + diphosphate [RHEA:47848]
  4-methyl-5-(2-phosphooxyethyl)-thiazole + 4-amino-2-methyl-5-(diphosphooxymethyl)pyrimidine + H(+) = thiamine phosphate + diphosphate [RHEA:22328]
  5-(2-hydroxyethyl)-4-methylthiazole + ATP = 4-methyl-5-(2-phosphooxyethyl)-thiazole + ADP + H(+) [RHEA:24212]
